One subsystem of EMBL GEMs Mycobacterium intermedium DSM 44049, a genome-scale metabolic model of Mycobacterium intermedium DSM 44049: 8 reactions and 11 genes.
The model file names no subsystems; reactions are grouped by the subsystem or pathway that their identifiers have in BiGG, VMH, KEGG or MetaCyc, so a group may be only a fragment of its pathway.

1. D-serine dehydrogenase
   Nicotinamide adenine dinucleotide phosphate + D-Serine ⇌ 2-Aminomalonate semialdehyde + H+ + Nicotinamide adenine dinucleotide phosphate - reduced  (cytosol)
   Genes: WP_069421514.1

2. L-serine dehydrogenase, EC 1.1.1.276
   Nicotinamide adenine dinucleotide phosphate + L-Serine ⇌ 2-Aminomalonate semialdehyde + H+ + Nicotinamide adenine dinucleotide phosphate - reduced  (cytosol)
   Genes: WP_069421514.1

3. Phosphoglycerate dehydrogenase, EC 1.1.1.95
   3-Phospho-D-glycerate + Nicotinamide adenine dinucleotide → 3-Phosphohydroxypyruvate + H+ + Nicotinamide adenine dinucleotide - reduced  (cytosol)
   Genes: WP_069417584.1 or WP_069418035.1 or WP_069420215.1 or WP_069422539.1

4. Phosphoserine transaminase, EC 2.6.1.52
   3-Phosphohydroxypyruvate + L-Glutamate → 2-Oxoglutarate + O-Phospho-L-serine  (cytosol)
   Genes: WP_069421382.1

5. Phosphoserine phosphatase (L-serine), EC 3.1.3.3
   H2O + O-Phospho-L-serine → Phosphate + L-Serine  (cytosol)
   Genes: WP_069417976.1 or WP_069421397.1 or WP_069421889.1

6. Glycine hydroxymethyltransferase, reversible, EC 2.1.2.1
   L-Serine + 5,6,7,8-Tetrahydrofolate ⇌ Glycine + H2O + 5,10-Methylenetetrahydrofolate  (cytosol)
   Genes: WP_069422454.1

7. L-serine deaminase, EC 4.3.1.19
   L-Serine → Ammonium + Pyruvate  (cytosol)
   Genes: WP_069420516.1

8. D-serine deaminase, EC 4.3.1.18
   D-Serine → Ammonium + Pyruvate  (cytosol)
   Genes: WP_069420516.1

Subsystem: Glycine and Serine Metabolism